Phytohormone action > auxin > biosynthesis > indole-3-pyruvic acid (IPyA) pathway > tryptophan aminotransferase
Lactuca sativa, MapMan bin assignment (PLAZA 5.0)

Identifier: 11.2.1.1.1
Parent bin: Phytohormone action > auxin > biosynthesis > indole-3-pyruvic acid (IPyA) pathway

Genes assigned to this bin (2):
- Lsat_1_v5_gn_4_4581
- Lsat_1_v5_gn_4_75461
